Nitrate reduction (assimilation) in Marinobacter gudaonensis

Class: Nitrogen metabolism. Proteins placed by automatic annotation (unreviewed entries).

Other members. Genes: SAMN04488073_2249 (A0A1I6H452)
